EMBL GEMs Pseudomonas hussainii JCM 19513: NAD Metabolism
Organism: Pseudomonas hussainii JCM 19513
4 reactions and 2 genes.
The model file names no subsystems; reactions are grouped by the subsystem or pathway that their identifiers have in BiGG, VMH, KEGG or MetaCyc, so a group may be only a fragment of its pathway.

reaction | equation | compartment | EC | gene rule | PMID
NADS2: Nicotinate-mononucleotide adenylyltransferase | ATP + Deamino-NAD+ + L-Glutamine + H2O => AMP + L-Glutamate + H+ + Nicotinamide adenine dinucleotide + Diphosphate | cytosol | 6.3.5.1 | WP_074869184.1 | -
NMNHYD: Nicotinamide ribonucleotide phosphohydrolase | H2O + NMN => Phosphate + N Ribosylnicotinamide C11H15N2O5 | cytosol | 3.1.3.5 | WP_074870432.1 | -
NP1: Nucleotide phosphatase | H+ + Nicotinate + Alpha-D-Ribose 1-phosphate => Phosphate + Nicotinate D-ribonucleoside | cytosol | 2.4.2.1 | - | -
NICRNS: Nicotinate D-ribonucleotide synthase (ATP) | ATP + Nicotinate D-ribonucleoside => ADP + H+ + Nicotinate D-ribonucleotide | cytosol | 2.7.1.173 | WP_074870432.1 | -